Carbohydrate-active enzymes of one genome, by CAZy family (locus or protein name [GenBank protein]).
Glycoside Hydrolases (GH) in 12 proteins; GlycosylTransferases (GT) in 22 proteins; Carbohydrate Esterases (CE) in 2 proteins; Carbohydrate-Binding Modules (CBM) in 2 proteins

GH3
  PsalN5692_00046 [QGP48647.1]
  PsalN5692_01230 (NagZ) [QGP49777.1]
GH17
  PsalN5692_01326 [QGP49871.1]
GH18
  PsalN5692_01986 (fragment) [QGP50521.1]
GH23
  PsalN5692_01581 (SlT) [QGP50120.1]
GH23+CBM50+CBM50+CBM50+CBM50+CBM50
  PsalN5692_01661 (MltD) [QGP50199.1]
GH32
  PsalN5692_01089 (SacA) [QGP49637.1]
GH103
  PsalN5692_03152 (MltB) [QGP51665.1]
GHnc
  PsalN5692_01317 [QGP49863.1]
  PsalN5692_02112 [QGP50646.1]
  PsalN5692_01948 [QGP50483.1]
  PsalN5692_02669 [QGP51188.1]
GT2
  PsalN5692_00103 [QGP48700.1]
  PsalN5692_00785 (ArnC) [QGP49350.1]
  PsalN5692_03439 [QGP51938.1]
  PsalN5692_02640 (GpgS) [QGP51159.1]
  PsalN5692_02639 (HyaD) [QGP51158.1]
GT4
  PsalN5692_00517 [QGP49098.1]
  PsalN5692_00106 (PimB) [QGP48703.1]
  PsalN5692_00105 (Mfpsa_1) [QGP48702.1]
  PsalN5692_00514 (Mfpsa_2) [QGP49097.1]
GT9
  PsalN5692_02642 (RfaF) (fragment) [QGP51161.1]
  PsalN5692_02641 (RfaC) [QGP51160.1]
GT19
  PsalN5692_00847 (LpxB) [QGP49408.1]
GT28
  PsalN5692_00018 (MurG) [QGP48620.1]
GT30
  PsalN5692_02637 (WaaA) [QGP51156.1]
GT41
  PsalN5692_01276 [QGP49823.1]
  PsalN5692_01267 [QGP49814.1]
GT51
  PsalN5692_03272 (MrcB) [QGP51781.1]
  PsalN5692_03416 (MrcA) [QGP51916.1]
GT83
  PsalN5692_00782 (ArnT) [QGP49347.1]
GT119
  PsalN5692_00017 (FtsW) [QGP48619.1]
  PsalN5692_03153 (MrdB) [QGP51666.1]
GTnc
  PsalN5692_00526 (PseG) [QGP49107.1]
CE4
  PsalN5692_03143 [QGP51656.1]
CE11
  PsalN5692_00024 (LpxC) [QGP48626.1]
CBM50
  PsalN5692_01970 (AmiC) [QGP50505.1]

Name of this entry: Piscirickettsia salmonis NVI 5692.